Gut microbiome atlas model msp_1143: Fatty acid biosynthesis
Organism: unclassified Oscillibacter (metagenomic species pangenome msp_1143)
21 reactions.
The model file names no subsystems; reactions are grouped by the subsystem or pathway that their identifiers have in BiGG, VMH, KEGG or MetaCyc, so a group may be only a fragment of its pathway.

reaction | equation | compartment | EC | gene rule | PMID
Acetyl-CoA:carbon-dioxide ligase (ADP-forming) | ATP + Acetyl-CoA + H2CO3 <=> ADP + Phosphate + H+ + Malonyl-CoA | cytosol | 6.4.1.2 | - | -
Palmitate:CoA ligase (AMP-forming) | ATP + CoA + H+ + Palmitate => PPi + AMP + Palmitoyl-CoA | cytosol | 6.2.1.3 | - | -
Butyryl-[acyl-carrier protein]:malonyl-CoA | NADH + H+ + But-2-enoyl-[acyl-carrier protein] => NAD + Butyryl-ACP | cytosol | 1.3.1.9, 2.3.1.86 | - | -
Tetradecanoyl-[acyl-carrier protein]:malonyl-CoA | NADH + H+ + (2E)-Tetradecenoyl-[acp] => NAD + Myristoyl-ACP | cytosol | 1.3.1.9, 2.3.1.86 | - | -
Dodecanoyl-[acyl-carrier protein]:malonyl-CoA | NADH + H+ + (2E)-Dodecenoyl-[acp] => NAD + Dodecanoyl-ACP | cytosol | 1.3.1.9, 2.3.1.86 | - | -
Dodecanoyl-[acyl-carrier-protein] hydrolase | H2O + Dodecanoyl-ACP => H+ + ddca + ACP | cytosol | 3.1.2.21, 3.1.2.14 | - | -
Octanoyl-[acyl-carrier protein]:malonyl-CoA | NADH + H+ + (2E)-Octenoyl-[acp] => NAD + Octanoyl-ACP | cytosol | 1.3.1.9, 2.3.1.86 | - | -
fatty-acyl-ACP hydrolase | H2O + Octanoyl-ACP => H+ + octanoate + ACP | cytosol | 3.1.2.14, 3.1.2.- | - | -
Hexanoyl-[acyl-carrier protein]:malonyl-CoA | NADH + H+ + (2E)-Hexenoyl-[acp] => NAD + Hexanoyl-ACP | cytosol | 1.3.1.9, 2.3.1.86 | - | -
Decanoyl-[acyl-carrier protein]:malonyl-CoA | NADH + H+ + (2E)-Decenoyl-[acp] => NAD + Decanoyl-ACP | cytosol | 1.3.1.9, 2.3.1.86 | - | -
fatty-acyl-ACP hydrolase | H2O + Decanoyl-ACP => H+ + Decanoate + ACP | cytosol | 3.1.2.14, 3.1.2.- | - | -
Hexadecanoyl-[acyl-carrier protein]:malonyl-CoA | NADH + H+ + (2E)-Hexadecenoyl-[acp] => NAD + hexadecanoyl-acp | cytosol | 1.3.1.9, 2.3.1.86 | - | -
(3R)-3-Hydroxypalmitoyl-[acyl-carrier-protein]:NADP+ oxidoreductase | NADPH + H+ + 3-oxohexadecanoyl-acp => NADP + R-3-hydroxypalmitoyl-acyl-carrierprotein- | cytosol | 1.1.1.100, 2.3.1.85, 2.3.1.86 | - | -
(3R)-3-Hydroxyhexanoyl-[acyl-carrier-protein]:NADP+ oxidoreductase | NADPH + H+ + 3-Oxohexanoyl-[acp] => NADP + D-3-Hydroxyhexanoyl-[acp] | cytosol | 1.1.1.100, 2.3.1.85, 2.3.1.86 | - | -
(3R)-3-Hydroxydecanoyl-[acyl-carrier-protein]:NADP+ oxidoreductase | NADPH + H+ + 3-oxodecanoyl-acp => NADP + (R)-3-Hydroxydecanoyl-[acyl-carrier protein] | cytosol | 1.1.1.100, 2.3.1.85, 2.3.1.86 | - | -
(3R)-3-Hydroxybutanoyl-[acyl-carrier protein]:NADP+ oxidoreductase | NADP + (R)-3-Hydroxybutanoyl-[acyl-carrier protein] <=> NADPH + H+ + Acetoacetyl-ACP | cytosol | 1.1.1.100, 2.3.1.85, 2.3.1.86 | - | -
(3R)-3-Hydroxydodecanoyl-[acyl-carrier-protein]:NADP+ oxidoreductase | NADPH + H+ + 3-oxododecanoyl-acp => NADP + D-3-Hydroxydodecanoyl-[acp] | cytosol | 1.1.1.100, 2.3.1.85, 2.3.1.86 | - | -
(3R)-3-Hydroxyoctanoyl-[acyl-carrier-protein]:NADP+ oxidoreductase | NADPH + H+ + 3-oxooctanoyl-acp => NADP + (R)-3-Hydroxyoctanoyl-[acyl-carrier protein] | cytosol | 1.1.1.100, 2.3.1.85, 2.3.1.86 | - | -
(3R)-3-Hydroxytetradecanoyl-[acyl-carrier-protein]:NADP+ | NADPH + H+ + 3-oxotetradecanoyl-acp => NADP + HMA | cytosol | 1.1.1.100, 2.3.1.85, 2.3.1.86 | - | -
3oxoacyl-acp reductase (c18:0) | NADPH + H+ + 3-Oxostearoyl-[acp] => NADP + 3-Hydroxystearoyl-[acp] | cytosol | 1.1.1.100 | - | -
rxn07579 | NADH + H+ + (2E)-Octadecenoyl-[acp] => NAD + Stearoyl-[acyl-carrier protein] | cytosol | 1.3.1.- | - | -